A KEGG organism pathway
Organism: Microbulbifer hydrolyticus (Prokaryotes > Bacteria > other Gammaproteobacteria > Microbulbifer)
Genes are placed on KEGG's reference pathway by orthology. The organism may not use every step.

## Reaction sequence 1
Step 1: L-Leucine <=> 4-Methyl-2-oxopentanoate. L-Leucine + 2-Oxoglutarate <=> 4-Methyl-2-oxopentanoate + L-Glutamate (R01090, EC 2.6.1.42). Catalysed by branched-chain amino acid aminotransferase: GTQ55_03085, GTQ55_04505.
Step 2: 4-Methyl-2-oxopentanoate + Enzyme N6-(lipoyl)lysine => [Dihydrolipoyllysine-residue (2-methylpropanoyl)transferase] S-(3-methylbutanoyl)dihydrolipoyllysine. 4-Methyl-2-oxopentanoate + Thiamin diphosphate <=> 3-Methyl-1-hydroxybutyl-ThPP + CO2 (R07601, EC 1.2.4.4). Catalysed by 2-oxoisovalerate dehydrogenase E1 component subunit alpha: pdhA (GTQ55_00130); 2-oxoisovalerate dehydrogenase E1 component subunit beta: GTQ55_00135. Then: 3-Methyl-1-hydroxybutyl-ThPP + Enzyme N6-(lipoyl)lysine <=> [Dihydrolipoyllysine-residue (2-methylpropanoyl)transferase] S-(3-methylbutanoyl)dihydrolipoyllysine + Thiamin diphosphate (R07602, EC 1.2.4.4). Catalysed by 2-oxoisovalerate dehydrogenase E1 component subunit alpha: pdhA; 2-oxoisovalerate dehydrogenase E1 component subunit beta: GTQ55_00135.
Step 3: [Dihydrolipoyllysine-residue (2-methylpropanoyl)transferase] S-(3-methylbutanoyl)dihydrolipoyllysine => 3-Methylbutanoyl-CoA + Enzyme N6-(dihydrolipoyl)lysine. 3-Methylbutanoyl-CoA + Enzyme N6-(dihydrolipoyl)lysine <=> CoA + [Dihydrolipoyllysine-residue (2-methylpropanoyl)transferase] S-(3-methylbutanoyl)dihydrolipoyllysine (R04097, EC 2.3.1.168). Catalysed by 2-oxoisovalerate dehydrogenase E2 component (dihydrolipoyl transacylase): GTQ55_00140.
Step 4: Enzyme N6-(dihydrolipoyl)lysine => Enzyme N6-(lipoyl)lysine. Enzyme N6-(dihydrolipoyl)lysine + NAD+ <=> Enzyme N6-(lipoyl)lysine + NADH + H+ (R07618, EC 1.8.1.4). Catalysed by dihydrolipoyl dehydrogenase: lpdA (GTQ55_05375).
Step 5: From the product of step 3: 3-Methylbutanoyl-CoA => 3-Methylcrotonyl-CoA. 3-Methylbutanoyl-CoA + FAD <=> 3-Methylcrotonyl-CoA + FADH2 (R04095, EC 1.3.8.4, 1.3.8.7). Catalysed by acyl-CoA dehydrogenase: GTQ55_07035; isovaleryl-CoA dehydrogenase: GTQ55_02225.
Step 6: 3-Methylcrotonyl-CoA => 3-Methylglutaconyl-CoA. ATP + 3-Methylcrotonyl-CoA + HCO3- <=> ADP + Orthophosphate + 3-Methylglutaconyl-CoA (R04138, EC 6.4.1.4). Catalysed by 3-methylcrotonyl-CoA carboxylase alpha subunit: GTQ55_02210; 3-methylcrotonyl-CoA carboxylase beta subunit: GTQ55_02220.
Step 7: 3-Methylglutaconyl-CoA <=> (S)-3-Hydroxy-3-methylglutaryl-CoA. (S)-3-Hydroxy-3-methylglutaryl-CoA <=> 3-Methylglutaconyl-CoA + H2O (R02085, EC 4.2.1.18). Catalysed by methylglutaconyl-CoA hydratase: GTQ55_02215.
Step 8: (S)-3-Hydroxy-3-methylglutaryl-CoA => Acetoacetate. (S)-3-Hydroxy-3-methylglutaryl-CoA <=> Acetyl-CoA + Acetoacetate (R01360, EC 4.1.3.4). Catalysed by hydroxymethylglutaryl-CoA lyase: GTQ55_02205, GTQ55_10225, GTQ55_10335.

## Further reactions
  L-Leucine <=> 4-Methyl-2-oxopentanoate. L-Leucine + H2O + NAD+ <=> 4-Methyl-2-oxopentanoate + Ammonia + NADH + H+ (R01088, EC 1.4.1.9). Catalysed by leucine dehydrogenase: GTQ55_10965.
  3-Methyl-2-oxobutanoic acid + Thiamin diphosphate => 2-Methyl-1-hydroxypropyl-ThPP. 3-Methyl-2-oxobutanoic acid + Thiamin diphosphate <=> 2-Methyl-1-hydroxypropyl-ThPP + CO2 (R07599, EC 1.2.4.4). Catalysed by 2-oxoisovalerate dehydrogenase E1 component subunit alpha: pdhA; 2-oxoisovalerate dehydrogenase E1 component subunit beta: GTQ55_00135.
  2-Methyl-1-hydroxypropyl-ThPP + Enzyme N6-(lipoyl)lysine <=> [Dihydrolipoyllysine-residue (2-methylpropanoyl)transferase] S-(2-methylpropanoyl)dihydrolipoyllysine + Thiamin diphosphate (R07600, EC 1.2.4.4). Catalysed by 2-oxoisovalerate dehydrogenase E1 component subunit alpha: pdhA; 2-oxoisovalerate dehydrogenase E1 component subunit beta: GTQ55_00135.
  (S)-3-Methyl-2-oxopentanoic acid + Thiamin diphosphate => 2-Methyl-1-hydroxybutyl-ThPP. (S)-3-Methyl-2-oxopentanoic acid + Thiamin diphosphate <=> 2-Methyl-1-hydroxybutyl-ThPP + CO2 (R07603, EC 1.2.4.4). Catalysed by 2-oxoisovalerate dehydrogenase E1 component subunit alpha: pdhA; 2-oxoisovalerate dehydrogenase E1 component subunit beta: GTQ55_00135.
  Enzyme N6-(lipoyl)lysine + 2-Methyl-1-hydroxybutyl-ThPP => [Dihydrolipoyllysine-residue (2-methylpropanoyl)transferase] S-(2-methylbutanoyl)dihydrolipoyllysine + Thiamin diphosphate. 2-Methyl-1-hydroxybutyl-ThPP + Enzyme N6-(lipoyl)lysine <=> [Dihydrolipoyllysine-residue (2-methylpropanoyl)transferase] S-(2-methylbutanoyl)dihydrolipoyllysine + Thiamin diphosphate (R07604, EC 1.2.4.4). Catalysed by 2-oxoisovalerate dehydrogenase E1 component subunit alpha: pdhA; 2-oxoisovalerate dehydrogenase E1 component subunit beta: GTQ55_00135.
  [Dihydrolipoyllysine-residue (2-methylpropanoyl)transferase] S-(2-methylbutanoyl)dihydrolipoyllysine => (S)-2-Methylbutanoyl-CoA + Enzyme N6-(dihydrolipoyl)lysine. (S)-2-Methylbutanoyl-CoA + Enzyme N6-(dihydrolipoyl)lysine <=> CoA + [Dihydrolipoyllysine-residue (2-methylpropanoyl)transferase] S-(2-methylbutanoyl)dihydrolipoyllysine (R03174, EC 2.3.1.168). Catalysed by 2-oxoisovalerate dehydrogenase E2 component (dihydrolipoyl transacylase): GTQ55_00140.
  (S)-2-Methylbutanoyl-CoA => 2-Methylbut-2-enoyl-CoA. (S)-2-Methylbutanoyl-CoA + Acceptor <=> 2-Methylbut-2-enoyl-CoA + Reduced acceptor (R03172, EC 1.3.8.7). Catalysed by acyl-CoA dehydrogenase: GTQ55_07035.
  2-Methylbut-2-enoyl-CoA => (2S,3S)-3-Hydroxy-2-methylbutanoyl-CoA. (2S,3S)-3-Hydroxy-2-methylbutanoyl-CoA <=> 2-Methylbut-2-enoyl-CoA + H2O (R04204, EC 4.2.1.17). Catalysed by 3-hydroxyacyl-CoA dehydrogenase / enoyl-CoA hydratase / 3-hydroxybutyryl-CoA epimerase: GTQ55_10550; 3-hydroxyacyl-CoA dehydrogenase / enoyl-CoA hydratase / 3-hydroxybutyryl-CoA epimerase / enoyl-CoA isomerase: fadB (GTQ55_07580).
  (2S,3S)-3-Hydroxy-2-methylbutanoyl-CoA <=> 2-Methylacetoacetyl-CoA. (2S,3S)-3-Hydroxy-2-methylbutanoyl-CoA + NAD+ <=> 2-Methylacetoacetyl-CoA + NADH + H+ (R04203, EC 1.1.1.35). Catalysed by 3-hydroxyacyl-CoA dehydrogenase / enoyl-CoA hydratase / 3-hydroxybutyryl-CoA epimerase: GTQ55_10550; 3-hydroxyacyl-CoA dehydrogenase / enoyl-CoA hydratase / 3-hydroxybutyryl-CoA epimerase / enoyl-CoA isomerase: fadB.
  2-Methylacetoacetyl-CoA => Propanoyl-CoA + Acetyl-CoA. Propanoyl-CoA + Acetyl-CoA <=> CoA + 2-Methylacetoacetyl-CoA (R00927, EC 2.3.1.16). Catalysed by acetyl-CoA acyltransferase: GTQ55_07065, fadA (GTQ55_07585).
  Acetyl-CoA <=> Acetoacetyl-CoA. 2 Acetyl-CoA <=> CoA + Acetoacetyl-CoA (R00238, EC 2.3.1.16, 2.3.1.9). Catalysed by acetyl-CoA C-acetyltransferase: GTQ55_07065, GTQ55_08295, GTQ55_10555, GTQ55_13185; acetyl-CoA acyltransferase: GTQ55_07065, fadA.
  [Dihydrolipoyllysine-residue (2-methylpropanoyl)transferase] S-(2-methylpropanoyl)dihydrolipoyllysine => 2-Methylpropanoyl-CoA + Enzyme N6-(dihydrolipoyl)lysine. 2-Methylpropanoyl-CoA + Enzyme N6-(dihydrolipoyl)lysine <=> CoA + [Dihydrolipoyllysine-residue (2-methylpropanoyl)transferase] S-(2-methylpropanoyl)dihydrolipoyllysine (R02662, EC 2.3.1.168). Catalysed by 2-oxoisovalerate dehydrogenase E2 component (dihydrolipoyl transacylase): GTQ55_00140.
  2-Methylpropanoyl-CoA => 2-Methylprop-2-enoyl-CoA. 2-Methylpropanoyl-CoA + Acceptor <=> 2-Methylprop-2-enoyl-CoA + Reduced acceptor (R02661, EC 1.3.8.7). Catalysed by acyl-CoA dehydrogenase: GTQ55_07035.
  2-Methylprop-2-enoyl-CoA => (S)-3-Hydroxyisobutyryl-CoA. 2-Methylprop-2-enoyl-CoA + H2O <=> (S)-3-Hydroxyisobutyryl-CoA (R04224, EC 4.2.1.17). Catalysed by 3-hydroxyacyl-CoA dehydrogenase / enoyl-CoA hydratase / 3-hydroxybutyryl-CoA epimerase: GTQ55_10550; 3-hydroxyacyl-CoA dehydrogenase / enoyl-CoA hydratase / 3-hydroxybutyryl-CoA epimerase / enoyl-CoA isomerase: fadB.
  (S)-3-Hydroxyisobutyrate <=> (S)-Methylmalonate semialdehyde. (S)-3-Hydroxyisobutyrate + NAD+ <=> (S)-Methylmalonate semialdehyde + NADH + H+ (R05066, EC 1.1.1.31). Catalysed by 3-hydroxyisobutyrate dehydrogenase: mmsB (GTQ55_03500).
  (S)-Methylmalonate semialdehyde => Methylmalonate. (S)-Methylmalonate semialdehyde + NAD+ + H2O <=> Methylmalonate + NADH + H+ (R03869, EC 1.2.1.3). Catalysed by aldehyde dehydrogenase (NAD+): GTQ55_11645.
  3-Methylcrotonyl-CoA <=> 3-Hydroxyisovaleryl-CoA. 3-Hydroxyisovaleryl-CoA <=> 3-Methylcrotonyl-CoA + H2O (R04137, EC 4.2.1.17). Catalysed by 3-hydroxyacyl-CoA dehydrogenase / enoyl-CoA hydratase / 3-hydroxybutyryl-CoA epimerase: GTQ55_10550; 3-hydroxyacyl-CoA dehydrogenase / enoyl-CoA hydratase / 3-hydroxybutyryl-CoA epimerase / enoyl-CoA isomerase: fadB.
  Acetoacetate => Acetoacetyl-CoA. ATP + Acetoacetate + CoA <=> AMP + Diphosphate + Acetoacetyl-CoA (R01357, EC 6.2.1.16). Catalysed by acetoacetyl-CoA synthetase: GTQ55_05665.
  L-Valine <=> 3-Methyl-2-oxobutanoic acid. L-Valine + 2-Oxoglutarate <=> 3-Methyl-2-oxobutanoic acid + L-Glutamate (R01214, EC 2.6.1.42). Catalysed by branched-chain amino acid aminotransferase: GTQ55_03085, GTQ55_04505.
  L-Valine <=> 3-Methyl-2-oxobutanoic acid. L-Valine + H2O + NAD+ <=> 3-Methyl-2-oxobutanoic acid + Ammonia + NADH + H+ (R01434, EC 1.4.1.9). Catalysed by leucine dehydrogenase: GTQ55_10965.
  2-Methyl-3-oxopropanoate => Propanoyl-CoA. 2-Methyl-3-oxopropanoate + CoA + NAD+ <=> Propanoyl-CoA + CO2 + NADH + H+ (R00922, EC 1.2.1.27). Catalysed by malonate-semialdehyde dehydrogenase (acetylating) / methylmalonate-semialdehyde dehydrogenase: mmsA (GTQ55_12485).
  L-Isoleucine <=> (S)-3-Methyl-2-oxopentanoic acid. L-Isoleucine + 2-Oxoglutarate <=> (S)-3-Methyl-2-oxopentanoic acid + L-Glutamate (R02199, EC 2.6.1.42). Catalysed by branched-chain amino acid aminotransferase: GTQ55_03085, GTQ55_04505.
  L-3-Aminoisobutanoate <=> (S)-Methylmalonate semialdehyde. L-Alanine + (S)-Methylmalonate semialdehyde <=> Pyruvate + L-3-Aminoisobutanoate (R04187, EC 2.6.1.18). Catalysed by beta-alanine--pyruvate transaminase: GTQ55_12480, GTQ55_16455.

Name of this pathway: Valine, leucine and isoleucine degradation - Microbulbifer hydrolyticus
KEGG pathway mhyd00280
Class: Metabolism > Amino acid metabolism

## Modules complete in this genome
  Leucine degradation, leucine => acetoacetate + acetyl-CoA (M00036)
